Organism: Corynebacterium comes. Proteins placed by automatic annotation (unreviewed entries).

Member: UDP-glucose 4-epimerase (EC 5.1.3.2). Genes: galE (CETAM_07680, A0A6B8W4J6)
  UDP-alpha-D-glucose = UDP-alpha-D-galactose [RHEA:22168]

Pathway: galactose metabolism (carbohydrate metabolism) in Corynebacterium comes.
